Pathway: Amino sugar and nucleotide sugar metabolism - Asparagus officinalis (garden asparagus)
KEGG pathway aof00520
Organism: Asparagus officinalis (garden asparagus) (Eukaryotes > Plants > Monocots > Asparagus family)
Genes are placed on KEGG's reference pathway by orthology. The organism may not use every step.
Only part of this genome's gene assignments is listed here.
Class: Metabolism > Glycan biosynthesis and metabolism

[UDP-GlcNAc biosynthesis, eukaryotes, Fru-6P => UDP-GlcNAc (module M00892, complete in this genome)]
(1) D-Fructose 6-phosphate => D-Glucosamine 6-phosphate. L-Glutamine + D-Fructose 6-phosphate <=> L-Glutamate + D-Glucosamine 6-phosphate (R00768, EC 2.6.1.16). Catalysed by glutamine---fructose-6-phosphate transaminase (isomerizing): 109849329.
(2) D-Glucosamine 6-phosphate => N-Acetyl-D-glucosamine 6-phosphate. Acetyl-CoA + D-Glucosamine 6-phosphate <=> CoA + N-Acetyl-D-glucosamine 6-phosphate (R02058, EC 2.3.1.4). Catalysed by glucosamine-phosphate N-acetyltransferase: 109823176, 109843174.
(3) N-Acetyl-D-glucosamine 6-phosphate <=> N-Acetyl-alpha-D-glucosamine 1-phosphate (R08193, EC 5.4.2.3). Catalysed by phosphoacetylglucosamine mutase: 109824115, 109842360.
(4) N-Acetyl-alpha-D-glucosamine 1-phosphate => UDP-N-acetyl-alpha-D-glucosamine. UTP + N-Acetyl-alpha-D-glucosamine 1-phosphate <=> Diphosphate + UDP-N-acetyl-alpha-D-glucosamine (R00416, EC 2.7.7.23). Catalysed by UDP-N-acetylglucosamine/UDP-N-acetylgalactosamine diphosphorylase: 109844880, 109850148.

[UDP-Glc biosynthesis, Glc => UDP-Glc (module M00549, complete in this genome)]
(1) alpha-D-Glucose => alpha-D-Glucose 6-phosphate. ATP + alpha-D-Glucose <=> ADP + alpha-D-Glucose 6-phosphate (R01786, EC 2.7.1.1). Catalysed by hexokinase: 109827958, 109828255, 109833147, 109836738, 109840627, 109843425, 109847080, 109848950.
(2) alpha-D-Glucose 6-phosphate <=> D-Glucose 1-phosphate. D-Glucose 1-phosphate <=> alpha-D-Glucose 6-phosphate (R00959, EC 5.4.2.2). Catalysed by phosphoglucomutase: 109837757, 109844363, 109851440.
(3) D-Glucose 1-phosphate <=> UDP-glucose. UTP + D-Glucose 1-phosphate <=> Diphosphate + UDP-glucose (R00289, EC 2.7.7.64, 2.7.7.9). Catalysed by UTP--glucose-1-phosphate uridylyltransferase: 109848462, 109850392; UDP-sugar pyrophosphorylase: 109850719.

[UDP-Xyl/L-Ara biosynthesis, UDP-Glc => UDP-Xyl => UDP-L-Ala (module M00997, complete in this genome)]
(1) UDP-glucose => UDP-glucuronate. UDP-glucose + H2O + 2 NAD+ <=> UDP-glucuronate + 2 NADH + 2 H+ (R00286, EC 1.1.1.22). Catalysed by UDPglucose 6-dehydrogenase: 109848848, 109849710.
(2) UDP-glucuronate => UDP-D-xylose. UDP-glucuronate <=> UDP-D-xylose + CO2 (R01384, EC 4.1.1.35). Catalysed by UDP-glucuronate decarboxylase: 109819987, 109829658, 109829892, 109832584, 109846671, 109848606, 109848701; UDP-apiose/xylose synthase: 109851273.
(3) UDP-D-xylose <=> UDP-L-arabinose. UDP-L-arabinose <=> UDP-D-xylose (R01473, EC 5.1.3.5). Catalysed by UDP-arabinose 4-epimerase: 109820214, 109833076, 109845486.

[GDP-Man biosynthesis, Man => GDP-Man (module M01015, complete in this genome)]
(1) D-Mannose => D-Mannose 6-phosphate. ATP + D-Mannose <=> ADP + D-Mannose 6-phosphate (R01326, EC 2.7.1.1). Catalysed by hexokinase: 109827958, 109828255, 109833147, 109836738, 109840627, 109843425, 109847080, 109848950.
(2) D-Mannose 6-phosphate <=> D-Mannose 1-phosphate (R01818, EC 5.4.2.8). Catalysed by phosphomannomutase: 109819845, 109827490, 109848908.
(3) D-Mannose 1-phosphate <=> GDP-mannose. GTP + D-Mannose 1-phosphate <=> Diphosphate + GDP-mannose (R00885, EC 2.7.7.13). Catalysed by mannose-1-phosphate guanylyltransferase: 109820040, 109822912, 109843130.

[UDP-L-Ara biosynthesis, L-Ala => UDP-L-Ala (module M00998, complete in this genome)]
(1) L-Arabinose => beta-L-Arabinose 1-phosphate. ATP + L-Arabinose <=> ADP + beta-L-Arabinose 1-phosphate (R01754, EC 2.7.1.46). Catalysed by L-arabinokinase: 109840124.
(2) beta-L-Arabinose 1-phosphate <=> UDP-L-arabinose. UTP + beta-L-Arabinose 1-phosphate <=> Diphosphate + UDP-L-arabinose (R03077, EC 2.7.7.64). Catalysed by UDP-sugar pyrophosphorylase: 109850719.

[UDP-GlcA biosynthesis, myo-inositol => GlcA => UDP-GlcA (module M00994, complete in this genome)]
(1) myo-Inositol => D-Glucuronate. myo-Inositol + Oxygen <=> D-Glucuronate + H2O (R01184, EC 1.13.99.1). Catalysed by inositol oxygenase: 109826551, 109840852.
(2) D-Glucuronate => D-Glucuronate 1-phosphate. ATP + D-Glucuronate <=> ADP + D-Glucuronate 1-phosphate (R01476, EC 2.7.1.43). Catalysed by glucuronokinase: 109849996.
(3) D-Glucuronate 1-phosphate <=> UDP-glucuronate. UTP + D-Glucuronate 1-phosphate <=> Diphosphate + UDP-glucuronate (R01381, EC 2.7.7.64). Catalysed by UDP-sugar pyrophosphorylase: 109850719.

[GDP-L-Fuc biosynthesis, L-Fuc => GDP-L-Fuc (module M01001, complete in this genome)]
(1) L-Fucose => L-Fucose 1-phosphate. ATP + L-Fucose <=> ADP + L-Fucose 1-phosphate (R03161, EC 2.7.1.52). Catalysed by fucokinase / fucose-1-phosphate guanylyltransferase: 109825030.
(2) L-Fucose 1-phosphate <=> GDP-L-fucose. GTP + L-Fucose 1-phosphate <=> Diphosphate + GDP-L-fucose (R01951, EC 2.7.7.30). Catalysed by fucokinase / fucose-1-phosphate guanylyltransferase: 109825030.

[Further reactions]
* N-Acetyl-alpha-D-galactosamine 1-phosphate <=> UDP-N-acetyl-D-galactosamine. UTP + N-Acetyl-alpha-D-galactosamine 1-phosphate <=> Diphosphate + UDP-N-acetyl-D-galactosamine (R10183, EC 2.7.7.83). Catalysed by UDP-N-acetylglucosamine/UDP-N-acetylgalactosamine diphosphorylase: 109844880, 109850148.
* N-Acetyl-D-glucosamine => N-Acetyl-D-glucosamine 6-phosphate. ATP + N-Acetyl-D-glucosamine <=> ADP + N-Acetyl-D-glucosamine 6-phosphate (R01201, EC 2.7.1.59). Catalysed by N-acetylglucosamine kinase: 109822015, 109844649.
* D-Fructose 6-phosphate <=> D-Mannose 6-phosphate. D-Mannose 6-phosphate <=> D-Fructose 6-phosphate (R00772, EC 5.3.1.8). Catalysed by mannose-6-phosphate isomerase: 109829149, 109845521.
* alpha-D-Galactose 1-phosphate <=> UDP-alpha-D-galactose. UDP-glucose + alpha-D-Galactose 1-phosphate <=> D-Glucose 1-phosphate + UDP-alpha-D-galactose (R00955, EC 2.7.7.12). Catalysed by UDPglucose--hexose-1-phosphate uridylyltransferase: 109848170.
* UDP-glucuronate <=> UDP-D-galacturonate (R01385, EC 5.1.3.6). Catalysed by UDP-glucuronate 4-epimerase: 109824007, 109825423, 109837099.
* UDP-glucose <=> UDP-alpha-D-galactose (R00291, EC 5.1.3.2). Catalysed by UDP-glucose 4-epimerase: 109839581, 109851317, 109851483.
* Chitin => N-Acetyl-D-glucosamine. Chitin + H2O <=> N-Acetyl-D-glucosamine + Chitin (R01206, EC 3.2.1.14). Catalysed by chitinase: 109823823, 109824540, 109836178, 109836179, 109838024; basic endochitinase B: 109831761, 109847419.
* D-Glucosamine => D-Glucosamine 6-phosphate. ATP + D-Glucosamine <=> ADP + D-Glucosamine 6-phosphate (R01961, EC 2.7.1.1). Catalysed by hexokinase: 109827958, 109828255, 109833147, 109836738, 109840627, 109843425, 109847080, 109848950.
* Chitin => Chitobiose. Chitin + H2O <=> Chitobiose + Chitin (R02334, EC 3.2.1.14). Catalysed by chitinase: 109823823, 109824540, 109836178, 109836179, 109838024; basic endochitinase B: 109831761, 109847419.
* Chitobiose => N-Acetyl-D-glucosamine. Chitobiose + H2O <=> 2 N-Acetyl-D-glucosamine (R00022, EC 3.2.1.52). Catalysed by hexosaminidase: 109833750, 109834941, 109839408, 109847574.
* alpha-D-Glucose 6-phosphate <=> beta-D-Fructose 6-phosphate (R02740, EC 5.3.1.9). Catalysed by glucose-6-phosphate isomerase: 109832829, 109833119.
* alpha-D-Glucose 6-phosphate <=> D-Fructose 6-phosphate (R13199, EC 5.3.1.9). Catalysed by glucose-6-phosphate isomerase: 109832829, 109833119.
* D-Glucose 1-phosphate <=> ADP-glucose. ATP + D-Glucose 1-phosphate <=> Diphosphate + ADP-glucose (R00948, EC 2.7.7.27). Catalysed by glucose-1-phosphate adenylyltransferase: 109826711, 109828937, 109834484, 109848547, 109850447.
* UDP-glucose => UDP-6-sulfoquinovose. UDP-glucose + Sulfite <=> UDP-6-sulfoquinovose + H2O (R05775, EC 3.13.1.1). Catalysed by UDP-sulfoquinovose synthase: 109842717.
* UDP-glucuronate => UDP-apiose. UDP-glucuronate <=> UDP-apiose + CO2 (R01386). Catalysed by UDP-apiose/xylose synthase: 109851273.
* UDP-D-xylose => 1,4-beta-D-Xylan. UDP-D-xylose + 1,4-beta-D-Xylan <=> UDP + 1,4-beta-D-Xylan (R03928, EC 2.4.2.24). Catalysed by 1,4-beta-D-xylan synthase: 109821831.
* 1,4-beta-D-Xylan => D-Xylose. D-Xylose + 1,4-beta-D-Xylan <=> 1,4-beta-D-Xylan + H2O (R01433, EC 3.2.1.37). Catalysed by xylan 1,4-beta-xylosidase: 109828506, 109831902, 109831933, 109832632, 109834764.
* UDP-L-arabinose <=> UDP-L-arabinofuranose (R09009, EC 5.4.99.30). Catalysed by reversibly glycosylated polypeptide / UDP-arabinopyranose mutase: 109819396, 109834448, 109837666, 109841379, 109849488.
* Arabinan => L-Arabinose. Arabinan + H2O <=> Arabinan + L-Arabinose (R01762, EC 3.2.1.55). Catalysed by alpha-L-arabinofuranosidase: 109827140, 109831117, 109831318.
* GDP-mannose <=> GDP-L-galactose (R00889, EC 5.1.3.18). Catalysed by GDP-D-mannose 3', 5'-epimerase: 109833016, 109848237.
* GDP-mannose <=> GDP-L-gulose (R07672, EC 5.1.3.18). Catalysed by GDP-D-mannose 3', 5'-epimerase: 109833016, 109848237.
* alpha-D-Galactose 1-phosphate <=> UDP-alpha-D-galactose. UTP + alpha-D-Galactose 1-phosphate <=> Diphosphate + UDP-alpha-D-galactose (R00502, EC 2.7.7.64). Catalysed by UDP-sugar pyrophosphorylase: 109850719.
* 1-Phospho-alpha-D-galacturonate => D-Galacturonate. ATP + D-Galacturonate <=> ADP + 1-Phospho-alpha-D-galacturonate (R01980, EC 2.7.1.44). Catalysed by galacturonokinase: 109841408.
* UDP-D-galacturonate => Pectin. n UDP-D-galacturonate <=> n UDP + Pectin (R05191, EC 2.4.1.43). Catalysed by alpha-1,4-galacturonosyltransferase: 109821482, 109823866, 109832452, 109833023, 109834268, 109835443, 109836897, 109837249, 109840181, 109842884, 109843957, 109845138, 109848698, 109848866, 109851542.
* D-Fructose => D-Fructose 6-phosphate. ATP + D-Fructose <=> ADP + D-Fructose 6-phosphate (R00760, EC 2.7.1.1, 2.7.1.4). Catalysed by hexokinase: 109827958, 109828255, 109833147, 109836738, 109840627, 109843425, 109847080, 109848950; fructokinase: 109823835, 109825353, 109836047, 109839140, 109845402.
* alpha-D-Xylose 1-phosphate <=> UDP-D-xylose. UTP + alpha-D-Xylose 1-phosphate <=> Diphosphate + UDP-D-xylose (R01471, EC 2.7.7.64). Catalysed by UDP-sugar pyrophosphorylase: 109850719.
* N-Acetyl-D-galactosamine => N-Acetyl-alpha-D-galactosamine 1-phosphate. N-Acetyl-D-galactosamine + ATP <=> N-Acetyl-alpha-D-galactosamine 1-phosphate + ADP (R08967, EC 2.7.1.157). Catalysed by N-acetylgalactosamine kinase: 109819882, 109847232.

[Modules complete in this genome]
* UDP-Glc biosynthesis, Glc => UDP-Glc (M00549)
* UDP-GlcNAc biosynthesis, eukaryotes, Fru-6P => UDP-GlcNAc (M00892)
* UDP-L-Ara biosynthesis, L-Ala => UDP-L-Ala (M00998)
* UDP-Xyl/L-Ara biosynthesis, UDP-Glc => UDP-Xyl => UDP-L-Ala (M00997)
* UDP-GlcA/GalA biosynthesis, UDP-Glc => UDP-GlcA => UDP-GalA (M00999)
* UDP-GlcA biosynthesis, myo-inositol => GlcA => UDP-GlcA (M00994)
* UDP-GlcNAc biosynthesis, GlcNAc => UDP-GlcNAc (M01003)
* GDP-Man biosynthesis, Man => GDP-Man (M01015)
* GDP-L-Fuc biosynthesis, L-Fuc => GDP-L-Fuc (M01001)
* GDP-Man biosynthesis, Fru-6P => GDP-Man (M01000)
